A KEGG organism pathway
Organism: Glutamicibacter mishrai (Prokaryotes > Bacteria > Actinomycetota > Glutamicibacter)
Derived from the reference map by orthology, which does not show that the pathway is active here.
Only part of this genome's gene assignments is listed here.

## Interactions and regulation (reference wiring, genes placed by orthology)
* Key: -> activation, -| inhibition, => induced expression, =| repressed expression, --- binding, -+- dissociation, ..> indirect effect, -/- lost interaction, ... state change.
* NMP99_01515 [fruK] is linked to beta-D-Fructose 1,6-bisphosphate (relation type not given)
* Mannitol is linked to NMP99_11900 [mtlA] (relation type not given)
* NMP99_11900 [mtlA] is linked to D-Mannitol 1-phosphate (relation type not given)

## Genes
* NMP99_01515: 1-phosphofructokinase [K00882; EC 2.7.1.56]
* NMP99_01510: fructose-specific PTS transporter subunit EIIC [K02770; EC 2.7.1.202]
* NMP99_11900: PTS mannitol transporter subunit IICBA [K02800; EC 2.7.1.197]
* ptsP (NMP99_01505): phosphoenolpyruvate--protein phosphotransferase [K08483; EC 2.7.3.9]

The pathway described above: Phosphotransferase system (PTS) - Glutamicibacter mishrai
KEGG pathway gmi02060
Class: Environmental Information Processing > Membrane transport

The phosphoenolpyruvate (PEP)-dependent phosphotransferase system (PTS) is a major mechanism used by bacteria for uptake of carbohydrates, particularly hexoses, hexitols, and disaccharides, where the source of energy is from PEP. The PTS consists of two general components, enzyme I (EI) and histidine phosphocarrier protein (HPr), and of membrane-bound sugar specific permeases (enzymes II). Each enzyme II (EII) complex consists of one or two hydrophobic integral membrane domains (domains C and D) and two hydrophilic domains (domains A and B). EII complexes may exist as distinct proteins or as a single multidomain protein. The PTS catalyzes the uptake of carbohydrates and their conversion into their respective phosphoesters during transport. There are four successive phosphoryl transfers in the PTS. Initial autophosphorylation of EI, using PEP as a substrate, is followed by transfer of the phosphoryl group from EI to HPr. EIIA catalyzes the self-phosphoryl transfer from HPr after which the phosphoryl group is transferred to histidine or cysteine residues of EIIB. The sugar is transported through the membrane-bound EIIC and is phosphorylated by the appropriate sugar-specific EIIB.
